Organism: Flavobacterium phragmitis. Proteins placed by automatic annotation (unreviewed entries).

Member: molybdopterin adenylyltransferase (EC 2.7.7.75). Genes: SAMN05216297_10324 (A0A1I1N0T3)
  molybdopterin + ATP + H(+) = adenylyl-molybdopterin + diphosphate [RHEA:31331]
Member: molybdopterin molybdotransferase (EC 2.10.1.1). Genes: SAMN05216297_10330 (A0A1I1NCI5)
  adenylyl-molybdopterin + molybdate = Mo-molybdopterin + AMP + H(+) [RHEA:35047]
Member: GTP 3',8-cyclase (EC 4.1.99.22). Genes: SAMN05216297_10323 (A0A1I1N745)
  GTP + AH2 + S-adenosyl-L-methionine = (8S)-3',8-cyclo-7,8-dihydroguanosine 5'-triphosphate + 5'-deoxyadenosine + L-methionine + A + H(+) [RHEA:49576]

Pathway: molybdopterin biosynthesis (cofactor biosynthesis) in Flavobacterium phragmitis.
